Metabolic network seed_Seed160488_1 of Pseudomonas putida (strain ATCC 47054 / DSM 6125 / CFBP 8728 / NCIMB 11950 / KT2440): one group of reactions.

- hydroxypyruvate aldose-ketose-isomerase (rxn01015): 3-hydroxypyruvate <=> 2-hydroxy-3-oxopropanoate [cytoplasm]. Genes: peg.4244
- N-(5-Phospho-beta-D-ribosyl)anthranilate ketol-isomerase (rxn02508): 1-(2-carboxyphenylamino)-1-deoxy-D-ribulose 5-phosphate <=> N-(5-phospho-beta-D-ribosyl)anthranilate [cytoplasm]. Genes: peg.1975
- N-(5'-Phospho-D-ribosylformimino)-5-amino-1- (5''-phospho-D-ribosyl)-4-imidazolecarboxamide ketol-isomerase (rxn03175): 1-(5-phospho-beta-D-ribosyl)-5-[(5-phospho-beta-D-ribosylamino)methylideneamino]imidazole-4-carboxamide <=> 5-[(5-phospho-1-deoxy-D-ribulos-1-ylimino)methylamino]-1-(5-phospho-beta-D-ribosyl)imidazole-4-carboxamide [cytoplasm]. Genes: peg.289
- 5-oxo-2,5-dihydrofuran-2-acetate delta3-delat2-isomerase (rxn02971): (S)-muconolactone <=> (4,5-dihydro-5-oxofuran-2-yl)-acetate [cytoplasm]. Genes: peg.3677
- R03966 (rxn02788): (2E,4Z)-2-hydroxyhexa-2,4-dienedioate <=> 4-oxalocrotonate [cytoplasm]. Genes: peg.2482
- D-glycero-beta-D-manno-heptose-7-phosphate aldose-ketose-isomerase (rxn03917): D-glycero-beta-D-manno-heptose 7-phosphate <=> D-sedoheptulose 7-phosphate [cytoplasm]. Genes: peg.1313
- 5-Methylthio-5-deoxy-D-ribose-1-phosphate ketol-isomerase (rxn03057): 5-(methylsulfanyl)-alpha-D-ribose 1-phosphate <=> 5-(methylsulfanyl)-D-ribulose 1-phosphate [cytoplasm]. Genes: peg.1752
- D-ribose-5-phosphate aldose-ketose-isomerase (rxn00777): alpha-D-ribofuranose 5-phosphate <=> D-ribulose 5-phosphate + 2 H(+) [cytoplasm]. Genes: peg.5081
- alpha-D-Glucose 6-phosphate ketol-isomerase (rxn01977): beta-D-glucose 6-phosphate <=> D-glucose 6-phosphate [cytoplasm]. Genes: peg.1793 or peg.4640
- beta-D-Glucose 6-phosphate ketol-isomerase (rxn02380): beta-D-glucose 6-phosphate <=> beta-D-fructose 6-phosphate [cytoplasm]. Genes: peg.1793 or peg.4640
- D-glucose-6-phosphate aldose-ketose-isomerase (rxn00558): beta-D-fructose 6-phosphate <=> D-glucose 6-phosphate [cytoplasm]. Genes: peg.1793 or peg.4640
- D-arabinose-5-phosphate aldose-ketose-isomerase (rxn01117): D-arabinose 5-phosphate <=> D-ribulose 5-phosphate [cytoplasm]. Genes: peg.1791 or peg.948
- D-glyceraldehyde-3-phosphate aldose-ketose-isomerase (rxn00747): D-glyceraldehyde 3-phosphate <=> dihydroxyacetone phosphate [cytoplasm]. Genes: peg.4653
- D-mannose-6-phosphate aldose-ketose-isomerase (rxn00559): beta-D-fructose 6-phosphate <=> alpha-D-mannose 6-phosphate [cytoplasm]. Genes: peg.1267 or peg.1762 or peg.4795

Group: Isomerases: intramolecular oxidoreductases (EC 5.3)
